Organism: Anthoceros agrestis
Source: MapMan bin assignment (PLAZA 5.0)

Genes assigned to this bin (1):
- AagrBONN_evm.TU.Sc2ySwM_344.4691

MapMan bin: Phytohormone action > strigolactone > biosynthesis > carotenoid cleavage dioxygenase (CCD8)
Identifier: 11.9.1.3
Parent bin: Phytohormone action > strigolactone > biosynthesis
